Ectoine biosynthesis in Paraburkholderia piptadeniae

Class: Amine and polyamine biosynthesis. Proteins placed by automatic annotation (unreviewed entries).

Sub-pathway: L-ectoine from L-aspartate 4-semialdehyde
Step 1 of 3: diaminobutyrate--2-oxoglutarate transaminase (EC 2.6.1.76). Genes: ectB (BN2476_2130030, A0A1N7SXI5)
  L-2,4-diaminobutanoate + 2-oxoglutarate = L-aspartate 4-semialdehyde + L-glutamate [RHEA:11160]
